# Protein homeostasis > ubiquitin-proteasome system > ubiquitin-fold protein conjugation > SUMO conjugation (sumoylation) > SUMO chain-forming-ligase E4 enzyme (PIAL)

Organism: Gossypium hirsutum
Source: MapMan bin assignment (PLAZA 5.0)

Genes assigned to this bin (2):
- Gohir.A08G114000
- Gohir.D08G134400

Identifier: 19.2.2.2.5
Parent bin: Protein homeostasis > ubiquitin-proteasome system > ubiquitin-fold protein conjugation > SUMO conjugation (sumoylation)
